Organism: Thermosipho africanus TCF52B, genome GCF_000021285.1 (Thermotogota); 9 of 12 orthologous groups of one pathway present.

- AtpA, FoF1-type ATP synthase, alpha subunit (COG0056; EC 7.1.2.2): THA_RS02895 (WP_004100563.1, 507 aa)
  ATP + H2O + 4 H(+)(in) = ADP + phosphate + 5 H(+)(out)
- AtpD, FoF1-type ATP synthase, beta subunit (COG0055; EC 7.1.2.2): THA_RS02905 (WP_004100559.1, 470 aa)
  ATP + H2O + 4 H(+)(in) = ADP + phosphate + 5 H(+)(out)
- AtpG, FoF1-type ATP synthase, gamma subunit (COG0224; EC 7.1.2.2): THA_RS02900 (WP_012579654.1, 273 aa)
  ATP + H2O + 4 H(+)(in) = ADP + phosphate + 5 H(+)(out)
- AtpH, FoF1-type ATP synthase, delta subunit (COG0712; EC 7.1.2.2): THA_RS02890 (WP_012579653.1, 183 aa)
  ATP + H2O + 4 H(+)(in) = ADP + phosphate + 5 H(+)(out)
- AtpC, FoF1-type ATP synthase, epsilon subunit (COG0355; EC 7.1.2.2): THA_RS02910 (WP_012579655.1, 91 aa)
  ATP + H2O + 4 H(+)(in) = ADP + phosphate + 5 H(+)(out)
- AtpB, FoF1-type ATP synthase, membrane subunit a (COG0356; EC 7.1.2.2): THA_RS02875 (WP_004100572.1, 280 aa)
  ATP + H2O + 4 H(+)(in) = ADP + phosphate + 5 H(+)(out)
- AtpF, FoF1-type ATP synthase, membrane subunit b or b' (COG0711; EC 7.1.2.2): THA_RS02885 (WP_012579652.1, 161 aa)
  ATP + H2O + 4 H(+)(in) = ADP + phosphate + 5 H(+)(out)
- AtpE, FoF1-type ATP synthase, membrane subunit c/Archaeal/vacuolar-type H+-ATPase, subunit K (COG0636; EC 7.1.2.2): THA_RS02880 (WP_004100570.1, 83 aa)
  ATP + H2O + 4 H(+)(in) = ADP + phosphate + 5 H(+)(out)
- AtpZ, FoF1-type ATP synthase AtpZ/Atp1/AtpQ subunit, putative Ca2+/Mg2+ transporter (COG5336; EC 7.1.2.2): THA_RS02865 (WP_004100576.1, 83 aa)
  ATP + H2O + 4 H(+)(in) = ADP + phosphate + 5 H(+)(out)
Not found in this genome: AtpI (COG3312), Atp1 (COG5756), AtpR (COG5757)

Pathway or system: FoF1-type ATP synthase.
